5,6,7,8-tetrahydromethanopterin biosynthesis in Sulfuracidifex tepidarius

Class: Cofactor biosynthesis. Proteins placed by automatic annotation (unreviewed entries).

Member: beta-ribofuranosylphenol 5'-phosphate synthase (EC 2.4.2.54). Genes: IC006_1230 (A0A510DUN7)
  5-phospho-alpha-D-ribose 1-diphosphate + 4-hydroxybenzoate + H(+) = 4-(beta-D-ribofuranosyl)phenol 5'-phosphate + CO2 + diphosphate [RHEA:48556]
